Beta-alanine biosynthesis in Dichanthelium oligosanthes

Class: Amino-acid biosynthesis. Proteins placed by automatic annotation (unreviewed entries).

Other members. Genes: BAE44_0021911 (A0A1E5UW18)
